Folate Metabolism in Streptobacillus hongkongensis DSM 26322
Subsystem of EMBL GEMs Streptobacillus hongkongensis DSM 26322, a genome-scale metabolic model of Streptobacillus hongkongensis DSM 26322. It holds 6 reactions and 4 genes.
The model file names no subsystems; reactions are grouped by the subsystem or pathway that their identifiers have in BiGG, VMH, KEGG or MetaCyc, so a group may be only a fragment of its pathway.

reaction | equation | compartment | EC | gene rule | PMID
Folate reductase | NADPH + Folate → 7,8-Dihydrofolate + NADP+ | cytosol | 1.5.1.3 | WP_066895055.1 | -
Formate-tetrahydrofolate ligase | ATP + Formate + 5,6,7,8-Tetrahydrofolate → 10-Formyltetrahydrofolate + ADP + Phosphate | cytosol | 6.3.4.3 | WP_066894643.1 | -
Methenyltetrahydrofolate cyclohydrolase | H2O + 5,10-Methenyltetrahydrofolate ⇌ 10-Formyltetrahydrofolate + H+ | cytosol | 3.5.4.9 | WP_066894643.1 or WP_066895067.1 | -
Glycolaldehyde dehydrogenase | Glycolaldehyde + H2O + NAD+ → Glycolate + 2 H+ + NADH | cytosol | 1.2.1.21 | WP_066895070.1 | -
Methylenetetrahydrofolate dehydrogenase (NADP) | 5,10-Methylenetetrahydrofolate + NADP+ ⇌ 5,10-Methenyltetrahydrofolate + NADPH | cytosol | 1.5.1.5 | WP_066895067.1 | -
Methylenetetrahydrofolate dehydrogenase  NAD | 5,10-Methylenetetrahydrofolate + NAD+ → 5,10-Methenyltetrahydrofolate + NADH | cytosol | 1.5.1.15 | WP_066895067.1 | -